Glycerophospholipid metabolism in Halanaerobium praevalens DSM 2228

Class: Membrane lipid metabolism. Proteins placed by automatic annotation (unreviewed entries).

Member: glycerol-3-phosphate dehydrogenase [NAD(P)(+)] (EC 1.1.1.94); glycerol-3-phosphate dehydrogenase (NAD(+)) (EC 1.1.1.8). Genes: gpsA (Hprae_0788, E3DQW7)
  sn-glycerol 3-phosphate + NAD(+) = dihydroxyacetone phosphate + NADH + H(+) [RHEA:11092]
  sn-glycerol 3-phosphate + NADP(+) = dihydroxyacetone phosphate + NADPH + H(+) [RHEA:11096]
